Methionine and cysteine metabolism in Prevotella buccae D17
Subsystem of AGORA2 Prevotella buccae D17, a genome-scale metabolic model of Prevotella buccae D17, version 2.01. It holds 18 reactions and 19 genes.
Reactions are grouped by the subsystem they have in other AGORA2 strains.

1. S-adenosylhomocysteine nucleosidase reversible (AHCYSNS_r), EC 3.2.2.9
   S-Adenosyl-L-homocysteine + H2O <-> Adenine + S-Ribosyl-L-homocysteine  (cytoplasm)
   Genes: HMPREF0649_RS10390 and HMPREF0649_RS10390

2. S-ribosylhomocysteine cleavage enzyme (RHCCE), EC 4.4.1.21
   S-Ribosyl-L-homocysteine -> 4,5-dihydroxy-2,3-pentanedione + L-homocysteine  (cytoplasm)
   Genes: HMPREF0649_RS10395

3. O-Acetyl-L-homoserine acetate-lyase (AHSERL3), EC 2.5.1.49
   O-Acetyl-L-homoserine + Reduced thioredoxin + thiosulfate(2-) <-> Acetate + H+ + L-homocysteine + Sulfite + Oxidized thioredoxin  (cytoplasm)
   Genes: HMPREF0649_RS08120 or HMPREF0649_RS00315

4. cysteine synthase (Thiosulfate) (CYSS3r), EC 2.5.1.47
   O-Acetyl-L-serine + Reduced thioredoxin + thiosulfate(2-) <-> Acetate + L-cysteine + H+ + Sulfite + Oxidized thioredoxin  (cytoplasm)
   Genes: HMPREF0649_RS00310

5. Cysteine Desulfhydrase (CYSDS), EC 4.4.1.1
   L-cysteine + H2O -> Hydrogen sulfide + Ammonium + Pyruvate  (cytoplasm)
   Genes: WP_004342470.1 or HMPREF0649_RS08895

6. O-acetylhomoserine (thiol)-lyase (AHSERL2), EC 2.5.1.49
   O-Acetyl-L-homoserine + Hydrogen sulfide -> Acetate + H+ + L-homocysteine  (cytoplasm)
   Genes: 575611.3.1619.peg or 575611.3.299.peg

7. Cystathionine Beta-Synthase (CYSTS), EC 4.2.1.22
   L-homocysteine + L-serine -> L-cystathionine + H2O  (cytoplasm)
   Genes: 575611.3.298_5.peg

8. cystathionine b-lyase (CYSTL), EC 4.4.1.8
   L-cystathionine + H2O -> L-homocysteine + Ammonium + Pyruvate  (cytoplasm)
   Genes: 575611.3.1781_18.peg

9. Methionine Synthase (METS), EC 2.1.1.13
   5-Methyltetrahydrofolate + L-homocysteine -> H+ + L-methionine + 5,6,7,8-Tetrahydrofolate  (cytoplasm)
   Genes: 575611.3.115.peg or 575611.3.491.peg

10. Methionine Adenosyltransferase (METAT), EC 2.5.1.6
   ATP + H2O + L-methionine -> S-Adenosyl-L-methionine + phosphate + Diphosphate  (cytoplasm)
   Genes: HMPREF0649_RS11790

11. S-adenosyl-L-methionine:S-adenosyl-L-methionine 3-amino-3-carboxypropyltransferase (AMTH3A3CPT)
   3 S-Adenosyl-L-methionine <-> 3 5-Methylthioadenosine + 4 H+ + Nicotianamine  (cytoplasm)
   Genes: HMPREF0649_RS00310

12. L-methionine-S-oxide reductase, reversible (METSOXR1r), EC 1.8.4.13, 1.8.4.14
   L-Methionine Sulfoxide + Reduced thioredoxin <-> H2O + L-methionine + Oxidized thioredoxin  (cytoplasm)
   Genes: HMPREF0649_RS04105

13. 3-sulfolactate bisulfite-lyase (SLBSL)
   3-Sulfolactate <-> H+ + Pyruvate + Sulfite  (cytoplasm)
   Genes: WP_004341573.1

14. cysteine synthase (CYSS), EC 2.5.1.47
   O-Acetyl-L-serine + Hydrogen sulfide -> Acetate + L-cysteine + H+  (cytoplasm)
   Genes: 575611.3.298_5.peg

15. O-succinylhomoserine lyase (H2S), irreversible (SHSL2), EC 4.2.99.9
   Hydrogen sulfide + O-Succinyl-L-homoserine -> H+ + L-homocysteine + Succinate  (cytoplasm)
   Genes: HMPREF0649_RS00315 or HMPREF0649_RS08120

16. homoserine O-succinyltransferase (HSST), EC 2.3.1.46
   L-homoserine + Succinyl-CoA -> CoA + O-Succinyl-L-homoserine  (cytoplasm)
   Genes: 575611.3.518.peg

17. Serine acetyltransferase (EC 2.3.1.30) (SERATi)
   Acetyl-CoA + L-serine -> O-Acetyl-L-serine + CoA  (cytoplasm)
   Genes: 575611.3.196_1.peg

18. L-Serine Ammonia-Lyase Ec:4.3.1.17 (r0060)
   L-serine -> Ammonium + Pyruvate  (cytoplasm)
   Genes: HMPREF0649_RS04655 and HMPREF0649_RS04655